Organism: Mycobacterium innocens. Proteins placed by automatic annotation (unreviewed entries).

Member: pyridoxal 5'-phosphate synthase (glutamine hydrolyzing) (EC 4.3.3.6); glutaminase (EC 3.5.1.2). Genes: pdxT (LAUMK13_02030, A0A498Q326)
  aldehydo-D-ribose 5-phosphate + D-glyceraldehyde 3-phosphate + L-glutamine = pyridoxal 5'-phosphate + L-glutamate + phosphate + 3 H2O + H(+) [RHEA:31507]
  L-glutamine + H2O = L-glutamate + NH4(+) [RHEA:15889]

Pathway: pyridoxal 5'-phosphate biosynthesis (cofactor biosynthesis) in Mycobacterium innocens.
